tryptoquialanine biosynthesis in Penicillium rubens
Subsystem of Prubens (Penicillium-GEMs), a genome-scale metabolic model of Penicillium rubens. It holds 5 reactions and 4 genes.
The model file names no subsystems; reactions are grouped by the subsystem or pathway that their identifiers have in BiGG, VMH, KEGG or MetaCyc, so a group may be only a fragment of its pathway.

- fumiquinazoline F + NAD(P)H + 2 H+ + oxygen => NAD(P)+ + H2O + fumiquinazoline F-indoline-3'-ol in the CCO-CYTOSOL. no name ENZRXN-23804, encoded by PCH_Pc21g15460.
- fumiquinazoline F-indoline-3'-ol + ATP + a 2-aminoisobutanoyl-[acp] + H2O => fumiquinazoline F-indoline-3'-ol-2'-2-aminoisobutanoyl-[acp] + 3 H+ + AMP + diphosphate in the CCO-CYTOSOL. no name ENZRXN-23805, encoded by PCH_Pc21g15480.
- H+ + oxygen + NADPH + 15,15-dimethyl-2-epi-fumiquinazoline A => (2R)-3-[(9S, 9aR)-9-hydroxy-2,2-dimethyl-3-oxo-1H, 2H, 3H, 9H, 9aH-imidazolidino[1,2-a] indol-9-yl]-2-(2-acetyl-4-oxo-3,4-dihydroquinazolin-3-yl) propanoate + NADP+ + ammonia in the CCO-CYTOSOL. no name ENZRXN-23813, encoded by N7525_005480.
- 2-aminoisobutyrate + ATP + a holo-[acyl-carrier protein] => diphosphate + a 2-aminoisobutanoyl-[acp] + AMP in the CCO-CYTOSOL. no name ENZRXN-23806, encoded by PCH_Pc21g15480.
- NADPH + tryptoquialanone + H+ => tryptoquialanol + NADP+ in the CCO-CYTOSOL. no name ENZRXN-23816, encoded by PCH_Pc20g03480.

Genes: PCH_Pc21g15480, PCH_Pc21g15460, N7525_005480, PCH_Pc20g03480